Organism: Dictyostelium discoideum

Inferred computationally, by protein orthology, from the curated human pathway; names of forms and residue numbers follow that pathway's proteins.

Steps in order:

1. p-Y705-STAT3 dimerizes
2 Homologues of p-Y705-STAT3 → p-Y705-STAT3 dimer
Takes place in: cytosol
Where:
  Homologues of p-Y705-STAT3 = any of phospho-dstA(1-770) {O4'-phospho-L-tyrosine at 705}, p-Y705-STAT3 (DDB_G0293846)(1-770), phospho-dstC(1-770) {O4'-phospho-L-tyrosine at 705}, p-Y705-STAT3 (DDB_G0290073)(1-770), p-Y705-STAT3 (DDB_G0279767)(1-770), phospho-dstB(1-770) {O4'-phospho-L-tyrosine at 705}, phospho-dstD(1-770) {O4'-phospho-L-tyrosine at 705}
  p-Y705-STAT3 (DDB_G0293846)(1-770): with O4'-phospho-L-tyrosine at 705
  p-Y705-STAT3 (DDB_G0290073)(1-770): with O4'-phospho-L-tyrosine at 705
  p-Y705-STAT3 (DDB_G0279767)(1-770): with O4'-phospho-L-tyrosine at 705
  p-Y705-STAT3 dimer = complex of 2 Homologues of p-Y705-STAT3
PMID: 18848449, 7510216, 21447371, 21098725, 12832402, 12554859, 7512451
Followed by: step 2

2. p-Y705-STAT3 dimer translocates from cytosol to nucleoplasm
p-Y705-STAT3 dimer [cytosol] → p-Y705-STAT3 dimer [nucleoplasm]
PMID: 18848449, 24470978, 15919823, 12554859, 23434585, 7512451

Genes (7): DDB_G0279767, DDB_G0290073, DDB_G0293846, dstA, dstB, dstC, dstD

Pathway: Interleukin-10 signaling
Reactome R-DDI-6783783; GO: cytokine-mediated signaling pathway (GO:0019221)

Part of: Signaling by Interleukins

PMID: 11244051, 16982608, 8495497, 24058765, 11739506, 1533240, 7684412, 25656053, 10433356, 8402911, 7790826, 20087682, 15032600, 14746814, 1940799, 8102388, 1371884, 1899106, 1730874, 9312047, 10508240, 1940369, 2531194, 1541819